EMBL GEMs Sphingomonas wittichii RW1: Vitamins and Cofactor Biosynthesis
Organism: Sphingomonas wittichii RW1
6 reactions and 4 genes.
The model file names no subsystems; reactions are grouped by the subsystem or pathway that their identifiers have in BiGG, VMH, KEGG or MetaCyc, so a group may be only a fragment of its pathway.

1. Acyl Carrier Protein Synthase (ACPS), EC 3.6.1.-
   CoA + H2O -> 2 H+ + Pantetheine 4'-phosphate + Adenosine 3',5'-bisphosphate  (cytosol)
   Genes: WP_011950962.1

2. Oxygen Independent coproporphyrinogen-III oxidase (CPPPGOAN2)
   2 S-Adenosyl-L-methionine + Coproporphyrinogen III + 2 NADPH + 2 Ferredoxin (oxidized form 4:2) -> 2 CO2 + 2 5'-Deoxyadenosine + 2 H+ + 2 L-Methionine + 2 NADP+ + Protoporphyrinogen IX + 2 Ferredoxin (reduced form 4:2)  (cytosol)
   Genes: WP_011951417.1

3. Hydroxymethylpyrimidine kinase (CTP) (HMPK2)
   4-Amino-5-hydroxymethyl-2-methylpyrimidine + CTP -> 4-Amino-2-methyl-5-phosphomethylpyrimidine + CDP + H+  (cytosol)
   Genes: WP_011950935.1

4. Hydroxymethylpyrimidine kinase (UTP) (HMPK3)
   4-Amino-5-hydroxymethyl-2-methylpyrimidine + UTP -> 4-Amino-2-methyl-5-phosphomethylpyrimidine + H+ + UDP  (cytosol)
   Genes: WP_011950935.1

5. Hydroxymethylpyrimidine kinase (GTP) (HMPK4)
   4-Amino-5-hydroxymethyl-2-methylpyrimidine + GTP -> 4-Amino-2-methyl-5-phosphomethylpyrimidine + GDP + H+  (cytosol)
   Genes: WP_011950935.1

6. Phosphopantothenate-cysteine ligase (PPNCL), EC 6.3.2.5
   D-4'-Phosphopantothenate + CTP + L-Cysteine -> N-((R)-4-Phosphopantothenoyl)-L-cysteine + CDP + H+ + Phosphate  (cytosol)
   Genes: WP_012051053.1